Tyrosine, Tryptophan, and Phenylalanine Metabolism in Paraglaciecola arctica BSs20135
Subsystem of EMBL GEMs Paraglaciecola arctica BSs20135, a genome-scale metabolic model of Paraglaciecola arctica BSs20135. It holds 19 reactions and 22 genes.
The model file names no subsystems; reactions are grouped by the subsystem or pathway that their identifiers have in BiGG, VMH, KEGG or MetaCyc, so a group may be only a fragment of its pathway.

1. 3-deoxy-D-arabino-heptulosonate 7-phosphate synthetase, EC 2.5.1.54
   D-Erythrose 4-phosphate + H2O + Phosphoenolpyruvate -> 2-Dehydro-3-deoxy-D-arabino-heptonate 7-phosphate + Phosphate  (cytosol)
   Genes: WP_007625945.1 or WP_039989815.1

2. 3-dehydroquinate synthase, EC 4.2.3.4
   2-Dehydro-3-deoxy-D-arabino-heptonate 7-phosphate -> 3-Dehydroquinate + Phosphate  (cytosol)
   Genes: WP_007622730.1

3. 3-dehydroquinate dehydratase, irreversible, EC 4.2.1.10
   3-Dehydroquinate -> 3-Dehydroshikimate + H2O  (cytosol)
   Genes: WP_007625295.1

4. Shikimate dehydrogenase, EC 1.1.1.282
   3-Dehydroshikimate + H+ + NADPH <-> NADP+ + Shikimate  (cytosol)
   Genes: WP_039988272.1

5. Shikimate kinase, EC 2.7.1.71
   ATP + Shikimate -> ADP + H+ + Shikimate 5-phosphate  (cytosol)
   Genes: WP_007622732.1

6. 3-phosphoshikimate 1-carboxyvinyltransferase, EC 2.5.1.19
   Phosphoenolpyruvate + Shikimate 5-phosphate <-> 5-O-(1-Carboxyvinyl)-3-phosphoshikimate + Phosphate  (cytosol)
   Genes: WP_007618009.1

7. Chorismate synthase, EC 4.2.3.5
   5-O-(1-Carboxyvinyl)-3-phosphoshikimate -> Chorismate + Phosphate  (cytosol)
   Genes: WP_007617415.1

8. Anthranilate synthase, EC 4.1.3.27
   Chorismate + L-Glutamine -> Anthranilate + L-Glutamate + H+ + Pyruvate  (cytosol)
   Genes: WP_007624132.1 or (WP_007623454.1 and WP_007623461.1)

9. Anthranilate phosphoribosyltransferase, EC 2.4.2.18
   Anthranilate + 5-Phospho-alpha-D-ribose 1-diphosphate -> Diphosphate + N-(5-Phospho-D-ribosyl)anthranilate  (cytosol)
   Genes: WP_007623461.1 or WP_007625550.1

10. Phosphoribosylanthranilate isomerase (irreversible), EC 5.3.1.24
   N-(5-Phospho-D-ribosyl)anthranilate -> 1-(2-Carboxyphenylamino)-1-deoxy-D-ribulose 5-phosphate  (cytosol)
   Genes: WP_007623462.1

11. Indole-3-glycerol-phosphate synthase, EC 4.1.1.48
   1-(2-Carboxyphenylamino)-1-deoxy-D-ribulose 5-phosphate + H+ -> C'-(3-Indolyl)-glycerol 3-phosphate + CO2 + H2O  (cytosol)
   Genes: WP_007623462.1

12. Tryptophan synthase (indoleglycerol phosphate), EC 4.2.1.20
   C'-(3-Indolyl)-glycerol 3-phosphate + L-Serine -> Glyceraldehyde 3-phosphate + H2O + L-Tryptophan  (cytosol)
   Genes: WP_007623463.1 and WP_007623464.1

13. Tryptophan synthase (indoleglycerol phosphate), EC 4.2.1.20
   C'-(3-Indolyl)-glycerol 3-phosphate -> Glyceraldehyde 3-phosphate + Indole  (cytosol)
   Genes: WP_007623463.1 and WP_007623464.1

14. Tryptophan synthase (indole), EC 4.2.1.20
   Indole + L-Serine -> H2O + L-Tryptophan  (cytosol)
   Genes: WP_007623463.1 and WP_007623464.1

15. Phenylalanine transaminase, EC 2.6.1.9
   2-Oxoglutarate + L-Phenylalanine <-> L-Glutamate + Phenylpyruvate  (cytosol)
   Genes: WP_007616300.1 or WP_007618699.1 or WP_007620018.1 or WP_007621828.1

16. Tyrosine transaminase, EC 2.6.1.1, 2.6.1.5, 2.6.1.57
   2-Oxoglutarate + L-Tyrosine <-> 3-(4-Hydroxyphenyl)pyruvate + L-Glutamate  (cytosol)
   Genes: WP_007616300.1 or WP_007618699.1 or WP_007621828.1

17. Chorismate mutase, EC 5.4.99.5
   Chorismate -> Prephenate  (cytosol)
   Genes: WP_007621725.1 or WP_007621727.1

18. Prephenate dehydrogenase, EC 1.3.1.12
   NAD+ + Prephenate -> 3-(4-Hydroxyphenyl)pyruvate + CO2 + NADH  (cytosol)
   Genes: WP_007621727.1

19. Prephenate dehydratase, EC 4.2.1.91
   H+ + Prephenate -> CO2 + H2O + Phenylpyruvate  (cytosol)
   Genes: WP_007615731.1 or WP_007621725.1

Genes: WP_007623461.1, WP_007625550.1, WP_007624132.1, WP_007623454.1, WP_007621725.1, WP_007621727.1, WP_007617415.1, WP_007625945.1, WP_039989815.1, WP_007622730.1, WP_007625295.1, WP_007623462.1, WP_007616300.1, WP_007618699.1, WP_007620018.1, WP_007621828.1, WP_007615731.1, WP_007618009.1, WP_039988272.1, WP_007622732.1, WP_007623463.1, WP_007623464.1